EMBL GEMs Thermovenabulum gondwanense R270: Threonine and Lysine Metabolism
Organism: Thermovenabulum gondwanense R270
14 reactions and 16 genes.
The model file names no subsystems; reactions are grouped by the subsystem or pathway that their identifiers have in BiGG, VMH, KEGG or MetaCyc, so a group may be only a fragment of its pathway.

1. Aspartate kinase, EC 2.7.2.4
   L-Aspartate + ATP <=> 4-Phospho-L-aspartate + ADP  (cytosol)
   Genes: WP_068748264.1 or WP_083947374.1

2. Aspartate-semialdehyde dehydrogenase, EC 1.2.1.11
   L-Aspartate 4-semialdehyde + NADP+ + Phosphate <=> 4-Phospho-L-aspartate + H+ + NADPH  (cytosol)
   Genes: WP_068748265.1

3. L-allo-threonine dehydrogenase, EC 1.1.1.381
   L-Allo-threonine + NADP+ <=> L-2-Amino-3-oxobutanoate + H+ + NADPH  (cytosol)

4. Homoserine dehydrogenase (NADPH), EC 1.1.1.3
   L-Homoserine + NADP+ <=> L-Aspartate 4-semialdehyde + H+ + NADPH  (cytosol)
   Genes: WP_083947351.1

5. Dihydrodipicolinate synthase
   L-Aspartate 4-semialdehyde + Pyruvate => 2,3-Dihydrodipicolinate + H+ + 2 H2O  (cytosol)
   Genes: WP_068747723.1

6. Dihydrodipicolinate reductase (NADPH), EC 1.3.1.26
   2,3-Dihydrodipicolinate + H+ + NADPH => NADP+ + 2,3,4,5-Tetrahydrodipicolinate  (cytosol)
   Genes: WP_068747654.1 or WP_068748472.1

7. Tetrahydrodipicolinate succinylase, EC 2.3.1.117
   H2O + Succinyl-CoA + 2,3,4,5-Tetrahydrodipicolinate => CoA + N-Succinyl-2-L-amino-6-oxoheptanedioate  (cytosol)

8. Succinyldiaminopimelate transaminase, EC 2.6.1.17
   2-Oxoglutarate + N-Succinyl-LL-2,6-diaminoheptanedioate <=> L-Glutamate + N-Succinyl-2-L-amino-6-oxoheptanedioate  (cytosol)
   Genes: WP_068748124.1

9. Homoserine kinase, EC 2.7.1.39
   ATP + L-Homoserine => ADP + H+ + O-Phospho-L-homoserine  (cytosol)
   Genes: WP_068748111.1

10. Threonine synthase, EC 4.2.3.1
   H2O + O-Phospho-L-homoserine => Phosphate + L-Threonine  (cytosol)
   Genes: WP_068748110.1

11. Succinyl-diaminopimelate desuccinylase, EC 3.5.1.18
   H2O + N-Succinyl-LL-2,6-diaminoheptanedioate => LL-2,6-Diaminoheptanedioate + Succinate  (cytosol)
   Genes: WP_068747432.1 or WP_068749384.1

12. Diaminopimelate epimerase, EC 5.1.1.7
   LL-2,6-Diaminoheptanedioate <=> Meso-2,6-Diaminoheptanedioate  (cytosol)
   Genes: WP_068748123.1

13. Diaminopimelate decarboxylase, EC 4.1.1.20
   Meso-2,6-Diaminoheptanedioate + H+ => CO2 + L-Lysine  (cytosol)
   Genes: WP_068749083.1

14. Lysine decarboxylase, EC 4.1.1.18
   H+ + L-Lysine => 1,5-Diaminopentane + CO2  (cytosol)
   Genes: WP_068747715.1 or WP_068748443.1

Genes: WP_068748265.1, WP_068748264.1, WP_083947374.1, WP_068749083.1, WP_068748123.1, WP_068747654.1, WP_068748472.1, WP_068747723.1, WP_083947351.1, WP_068748111.1, WP_068747715.1, WP_068748443.1, WP_068747432.1, WP_068749384.1, WP_068748124.1, WP_068748110.1